Fatty acid elongation - Crassostrea virginica (eastern oyster)
KEGG pathway cvn00062
Organism: Crassostrea virginica (eastern oyster) (Eukaryotes > Animals > other Protostomes > Mollusks)
The steps and any description are KEGG's general ones. This genome's genes are matched to them by orthology.
Class: Metabolism > Lipid metabolism

Fatty acid elongation in mitochondria (module M00085, complete in this genome)
Step 1: Acyl-CoA + Acetyl-CoA => 3-Oxoacyl-CoA. Acyl-CoA + Acetyl-CoA <=> CoA + 3-Oxoacyl-CoA (R00391, EC 2.3.1.16). Catalysed by acetyl-CoA acyltransferase 2: 111127947; acetyl-CoA acyltransferase: 111118429.
Step 2: 3-Oxoacyl-CoA <=> (3S)-3-Hydroxyacyl-CoA. (3S)-3-Hydroxyacyl-CoA + NAD+ <=> 3-Oxoacyl-CoA + NADH + H+ (R01778, EC 1.1.1.35). Catalysed by 3-hydroxyacyl-CoA dehydrogenase: 111118201, 111120712.
Step 3: (3S)-3-Hydroxyacyl-CoA <=> trans-2,3-Dehydroacyl-CoA. (3S)-3-Hydroxyacyl-CoA <=> trans-2,3-Dehydroacyl-CoA + H2O (R02685, EC 4.2.1.17). Catalysed by enoyl-CoA hydratase: 111120704.
Step 4: trans-2,3-Dehydroacyl-CoA => Acyl-CoA. Acyl-CoA + NADP+ <=> trans-2,3-Dehydroacyl-CoA + NADPH + H+ (R07162, EC 1.3.1.38). Catalysed by mitochondrial enoyl-[acyl-carrier protein] reductase / trans-2-enoyl-CoA reductase: 111103990.
Step 5: From the substrate of step 1: Butanoyl-CoA + Acetyl-CoA => 3-Oxohexanoyl-CoA. Acetyl-CoA + Butanoyl-CoA <=> CoA + 3-Oxohexanoyl-CoA (R01177, EC 2.3.1.16). Catalysed by acetyl-CoA acyltransferase 2: 111127947; acetyl-CoA acyltransferase: 111118429.
Step 6: 3-Oxohexanoyl-CoA <=> (S)-Hydroxyhexanoyl-CoA. (S)-Hydroxyhexanoyl-CoA + NAD+ <=> 3-Oxohexanoyl-CoA + NADH + H+ (R04748, EC 1.1.1.35). Catalysed by 3-hydroxyacyl-CoA dehydrogenase: 111118201, 111120712.
Step 7: (S)-Hydroxyhexanoyl-CoA <=> trans-Hex-2-enoyl-CoA. (S)-Hydroxyhexanoyl-CoA <=> trans-Hex-2-enoyl-CoA + H2O (R04749, EC 4.2.1.17). Catalysed by enoyl-CoA hydratase: 111120704.
Step 8: trans-Hex-2-enoyl-CoA => Hexanoyl-CoA. trans-Hex-2-enoyl-CoA + NADPH + H+ <=> Hexanoyl-CoA + NADP+ (R06985, EC 1.3.1.38). Catalysed by mitochondrial enoyl-[acyl-carrier protein] reductase / trans-2-enoyl-CoA reductase: 111103990.
Step 9: Hexanoyl-CoA + Acetyl-CoA => 3-Oxooctanoyl-CoA. Hexanoyl-CoA + Acetyl-CoA <=> CoA + 3-Oxooctanoyl-CoA (R04747, EC 2.3.1.16). Catalysed by acetyl-CoA acyltransferase 2: 111127947; acetyl-CoA acyltransferase: 111118429.
Step 10: 3-Oxooctanoyl-CoA <=> (S)-3-Hydroxyoctanoyl-CoA. (S)-3-Hydroxyoctanoyl-CoA + NAD+ <=> 3-Oxooctanoyl-CoA + NADH + H+ (R04745, EC 1.1.1.35). Catalysed by 3-hydroxyacyl-CoA dehydrogenase: 111118201, 111120712.
Step 11: (S)-3-Hydroxyoctanoyl-CoA <=> trans-Oct-2-enoyl-CoA. (S)-3-Hydroxyoctanoyl-CoA <=> trans-Oct-2-enoyl-CoA + H2O (R04746, EC 4.2.1.17). Catalysed by enoyl-CoA hydratase: 111120704.
Step 12: trans-Oct-2-enoyl-CoA => Octanoyl-CoA. Octanoyl-CoA + NADP+ <=> trans-Oct-2-enoyl-CoA + NADPH + H+ (R03776, EC 1.3.1.38). Catalysed by mitochondrial enoyl-[acyl-carrier protein] reductase / trans-2-enoyl-CoA reductase: 111103990.
Step 13: Octanoyl-CoA + Acetyl-CoA => 3-Oxodecanoyl-CoA. Octanoyl-CoA + Acetyl-CoA <=> CoA + 3-Oxodecanoyl-CoA (R03778, EC 2.3.1.16). Catalysed by acetyl-CoA acyltransferase 2: 111127947; acetyl-CoA acyltransferase: 111118429.
Step 14: 3-Oxodecanoyl-CoA <=> (S)-Hydroxydecanoyl-CoA. (S)-Hydroxydecanoyl-CoA + NAD+ <=> 3-Oxodecanoyl-CoA + NADH + H+ (R04743, EC 1.1.1.35). Catalysed by 3-hydroxyacyl-CoA dehydrogenase: 111118201, 111120712.
Step 15: (S)-Hydroxydecanoyl-CoA <=> trans-Dec-2-enoyl-CoA. (S)-Hydroxydecanoyl-CoA <=> trans-Dec-2-enoyl-CoA + H2O (R04744, EC 4.2.1.17). Catalysed by enoyl-CoA hydratase: 111120704.
Step 16: trans-Dec-2-enoyl-CoA => Decanoyl-CoA. Decanoyl-CoA + NADP+ <=> trans-Dec-2-enoyl-CoA + NADPH + H+ (R04753, EC 1.3.1.38). Catalysed by mitochondrial enoyl-[acyl-carrier protein] reductase / trans-2-enoyl-CoA reductase: 111103990.
Step 17: Decanoyl-CoA + Acetyl-CoA => 3-Oxododecanoyl-CoA. Decanoyl-CoA + Acetyl-CoA <=> CoA + 3-Oxododecanoyl-CoA (R04742, EC 2.3.1.16). Catalysed by acetyl-CoA acyltransferase 2: 111127947; acetyl-CoA acyltransferase: 111118429.
Step 18: 3-Oxododecanoyl-CoA <=> (S)-3-Hydroxydodecanoyl-CoA. (S)-3-Hydroxydodecanoyl-CoA + NAD+ <=> 3-Oxododecanoyl-CoA + NADH + H+ (R04741, EC 1.1.1.35). Catalysed by 3-hydroxyacyl-CoA dehydrogenase: 111118201, 111120712.
Step 19: (S)-3-Hydroxydodecanoyl-CoA <=> 2-trans-Dodecenoyl-CoA. (S)-3-Hydroxydodecanoyl-CoA <=> 2-trans-Dodecenoyl-CoA + H2O (R04170, EC 4.2.1.17). Catalysed by enoyl-CoA hydratase: 111120704.
Step 20: 2-trans-Dodecenoyl-CoA => Lauroyl-CoA. Lauroyl-CoA + NADP+ <=> 2-trans-Dodecenoyl-CoA + NADPH + H+ (R03856, EC 1.3.1.38). Catalysed by mitochondrial enoyl-[acyl-carrier protein] reductase / trans-2-enoyl-CoA reductase: 111103990.
Step 21: Lauroyl-CoA + Acetyl-CoA => 3-Oxotetradecanoyl-CoA. Lauroyl-CoA + Acetyl-CoA <=> CoA + 3-Oxotetradecanoyl-CoA (R03858, EC 2.3.1.16). Catalysed by acetyl-CoA acyltransferase 2: 111127947; acetyl-CoA acyltransferase: 111118429.
Step 22: 3-Oxotetradecanoyl-CoA <=> (S)-3-Hydroxytetradecanoyl-CoA. (S)-3-Hydroxytetradecanoyl-CoA + NAD+ <=> 3-Oxotetradecanoyl-CoA + NADH (R04739, EC 1.1.1.35). Catalysed by 3-hydroxyacyl-CoA dehydrogenase: 111118201, 111120712.
Step 23: (S)-3-Hydroxytetradecanoyl-CoA <=> trans-Tetradec-2-enoyl-CoA. (S)-3-Hydroxytetradecanoyl-CoA <=> trans-Tetradec-2-enoyl-CoA + H2O (R04740, EC 4.2.1.17). Catalysed by enoyl-CoA hydratase: 111120704.
Step 24: trans-Tetradec-2-enoyl-CoA => Tetradecanoyl-CoA. Tetradecanoyl-CoA + NADP+ <=> trans-Tetradec-2-enoyl-CoA + NADPH + H+ (R03989, EC 1.3.1.38). Catalysed by mitochondrial enoyl-[acyl-carrier protein] reductase / trans-2-enoyl-CoA reductase: 111103990.
Step 25: Tetradecanoyl-CoA + Acetyl-CoA => 3-Oxopalmitoyl-CoA. Tetradecanoyl-CoA + Acetyl-CoA <=> CoA + 3-Oxopalmitoyl-CoA (R03991, EC 2.3.1.16). Catalysed by acetyl-CoA acyltransferase 2: 111127947; acetyl-CoA acyltransferase: 111118429.
Step 26: 3-Oxopalmitoyl-CoA <=> (S)-3-Hydroxyhexadecanoyl-CoA. (S)-3-Hydroxyhexadecanoyl-CoA + NAD+ <=> 3-Oxopalmitoyl-CoA + NADH + H+ (R04737, EC 1.1.1.35). Catalysed by 3-hydroxyacyl-CoA dehydrogenase: 111118201, 111120712.
Step 27: (S)-3-Hydroxyhexadecanoyl-CoA <=> trans-Hexadec-2-enoyl-CoA. (S)-3-Hydroxyhexadecanoyl-CoA <=> trans-Hexadec-2-enoyl-CoA + H2O (R04738, EC 4.2.1.17). Catalysed by enoyl-CoA hydratase: 111120704.
Step 28: trans-Hexadec-2-enoyl-CoA => Palmitoyl-CoA. Palmitoyl-CoA + NADP+ <=> trans-Hexadec-2-enoyl-CoA + NADPH + H+ (R01278, EC 1.3.1.38). Catalysed by mitochondrial enoyl-[acyl-carrier protein] reductase / trans-2-enoyl-CoA reductase: 111103990.

Further reactions
* Palmitoyl-CoA => Hexadecanoic acid. Palmitoyl-CoA + H2O <=> CoA + Hexadecanoic acid (R01274, EC 3.1.2.22). Catalysed by palmitoyl-protein thioesterase: 111117595, 111121750, 111122937, 111123546, 111123547.
* Malonyl-CoA + Very-long-chain acyl-CoA => Very-long-chain 3-oxoacyl-CoA. Very-long-chain acyl-CoA + Malonyl-CoA <=> Very-long-chain 3-oxoacyl-CoA + CO2 + CoA (R10825, EC 2.3.1.199). Catalysed by elongation of very long chain fatty acids protein 6: 111121788; elongation of very long chain fatty acids protein 2: 111119054; elongation of very long chain fatty acids protein 5: 111118704; elongation of very long chain fatty acids protein 4: 111118474, 111118475, 111119293, 111119294, 111128790, 111130839, 111134474, 111134492; elongation of very long chain fatty acids protein 7: 111122193.
* Very-long-chain 3-oxoacyl-CoA => Very-long-chain (3R)-3-hydroxyacyl-CoA. Very-long-chain (3R)-3-hydroxyacyl-CoA + NADP+ <=> Very-long-chain 3-oxoacyl-CoA + NADPH + H+ (R10826, EC 1.1.1.330). Catalysed by 17beta-estradiol 17-dehydrogenase / very-long-chain 3-oxoacyl-CoA reductase: 111126467.
* Very-long-chain (3R)-3-hydroxyacyl-CoA => Very-long-chain trans-2,3-dehydroacyl-CoA. Very-long-chain (3R)-3-hydroxyacyl-CoA <=> Very-long-chain trans-2,3-dehydroacyl-CoA + H2O (R10827, EC 4.2.1.134). Catalysed by very-long-chain (3R)-3-hydroxyacyl-CoA dehydratase: 111110047, 111111942, 111129730.
* Very-long-chain trans-2,3-dehydroacyl-CoA => Long-chain acyl-CoA. Very-long-chain acyl-CoA + NADP+ <=> Very-long-chain trans-2,3-dehydroacyl-CoA + NADPH + H+ (R10828, EC 1.3.1.93). Catalysed by very-long-chain enoyl-CoA reductase: 111118456.

Modules complete in this genome
* Fatty acid elongation in endoplasmic reticulum (M00415)
* Fatty acid elongation in mitochondria (M00085)
